Organism: Quisquiliibacterium transsilvanicum. Proteins placed by automatic annotation (unreviewed entries).

Other members. Genes: acpP (HNQ70_000273, A0A7W8HDX8)

Pathway: KDO(2)-lipid A biosynthesis (glycolipid biosynthesis) in Quisquiliibacterium transsilvanicum.
